Organism: Rickettsia massiliae MTU5. Proteins placed by automatic annotation (unreviewed entries).

Sub-pathway: (S)-tetrahydrodipicolinate from L-aspartate
Step 1 of 4: aspartate kinase (EC 2.7.2.4). Genes: lysC (RMA_1188, A8F2N8)
  L-aspartate + ATP = 4-phospho-L-aspartate + ADP [RHEA:23776]
Step 2 of 4: aspartate-semialdehyde dehydrogenase (EC 1.2.1.11). Genes: asd (RMA_0439, A8F183)
  L-aspartate 4-semialdehyde + phosphate + NADP(+) = 4-phospho-L-aspartate + NADPH + H(+) [RHEA:24284]
Step 4 of 4: 4-hydroxy-tetrahydrodipicolinate reductase (EC 1.17.1.8). Genes: dapB (RMA_0198, A8F0Q6)
  (S)-2,3,4,5-tetrahydrodipicolinate + NADP(+) + H2O = (2S,4S)-4-hydroxy-2,3,4,5-tetrahydrodipicolinate + NADPH + H(+) [RHEA:35331]
  (S)-2,3,4,5-tetrahydrodipicolinate + NAD(+) + H2O = (2S,4S)-4-hydroxy-2,3,4,5-tetrahydrodipicolinate + NADH + H(+) [RHEA:35323]

Sub-pathway: LL-2,6-diaminopimelate from (S)-tetrahydrodipicolinate (succinylase route)
Step 1 of 3: 2,3,4,5-tetrahydropyridine-2,6-dicarboxylate N-succinyltransferase (EC 2.3.1.117). Genes: dapD (RMA_0257, A8F0V0)
  (S)-2,3,4,5-tetrahydrodipicolinate + succinyl-CoA + H2O = (S)-2-succinylamino-6-oxoheptanedioate + CoA [RHEA:17325]

Pathway: L-lysine biosynthesis via DAP pathway (amino-acid biosynthesis) in Rickettsia massiliae MTU5.
